Valine, leucine and isoleucine degradation - Arthrobacter koreensis
KEGG pathway ako00280
Organism: Arthrobacter koreensis (Prokaryotes > Bacteria > Actinomycetota > Arthrobacter)
Genes are placed on KEGG's reference pathway by orthology. The organism may not use every step.
Only part of this genome's gene assignments is listed here.
Class: Metabolism > Amino acid metabolism

[Leucine degradation, leucine => acetoacetate + acetyl-CoA (module M00036, partly present)]
1. L-Leucine <=> 4-Methyl-2-oxopentanoate. L-Leucine + 2-Oxoglutarate <=> 4-Methyl-2-oxopentanoate + L-Glutamate (R01090, EC 2.6.1.42). Catalysed by branched-chain amino acid aminotransferase: N9A08_10255.
2. 4-Methyl-2-oxopentanoate + Enzyme N6-(lipoyl)lysine => [Dihydrolipoyllysine-residue (2-methylpropanoyl)transferase] S-(3-methylbutanoyl)dihydrolipoyllysine. 4-Methyl-2-oxopentanoate + Thiamin diphosphate <=> 3-Methyl-1-hydroxybutyl-ThPP + CO2 (R07601, EC 1.2.4.4). Catalysed by 2-oxoisovalerate dehydrogenase E1 component subunit alpha: N9A08_10465, pdhA (N9A08_15675); 2-oxoisovalerate dehydrogenase E1 component subunit beta: N9A08_10470, N9A08_15670. Then: 3-Methyl-1-hydroxybutyl-ThPP + Enzyme N6-(lipoyl)lysine <=> [Dihydrolipoyllysine-residue (2-methylpropanoyl)transferase] S-(3-methylbutanoyl)dihydrolipoyllysine + Thiamin diphosphate (R07602, EC 1.2.4.4). Catalysed by 2-oxoisovalerate dehydrogenase E1 component subunit alpha: N9A08_10465, pdhA; 2-oxoisovalerate dehydrogenase E1 component subunit beta: N9A08_10470, N9A08_15670.
3. [Dihydrolipoyllysine-residue (2-methylpropanoyl)transferase] S-(3-methylbutanoyl)dihydrolipoyllysine => 3-Methylbutanoyl-CoA + Enzyme N6-(dihydrolipoyl)lysine. 3-Methylbutanoyl-CoA + Enzyme N6-(dihydrolipoyl)lysine <=> CoA + [Dihydrolipoyllysine-residue (2-methylpropanoyl)transferase] S-(3-methylbutanoyl)dihydrolipoyllysine (R04097, EC 2.3.1.168). Catalysed by 2-oxoisovalerate dehydrogenase E2 component (dihydrolipoyl transacylase): N9A08_05805, N9A08_13280.
4. Enzyme N6-(dihydrolipoyl)lysine => Enzyme N6-(lipoyl)lysine. Enzyme N6-(dihydrolipoyl)lysine + NAD+ <=> Enzyme N6-(lipoyl)lysine + NADH + H+ (R07618, EC 1.8.1.4). Catalysed by dihydrolipoyl dehydrogenase: lpdA (N9A08_06840), lpdA (N9A08_07765).
5. From the product of step 3: 3-Methylbutanoyl-CoA => 3-Methylcrotonyl-CoA. Reaction R04095.
6. 3-Methylcrotonyl-CoA => 3-Methylglutaconyl-CoA. ATP + 3-Methylcrotonyl-CoA + HCO3- <=> ADP + Orthophosphate + 3-Methylglutaconyl-CoA (R04138, EC 6.4.1.4). Catalysed by 3-methylcrotonyl-CoA carboxylase alpha subunit: N9A08_05825; 3-methylcrotonyl-CoA carboxylase beta subunit: N9A08_05820.
7. 3-Methylglutaconyl-CoA <=> (S)-3-Hydroxy-3-methylglutaryl-CoA. Reaction R02085.
8. (S)-3-Hydroxy-3-methylglutaryl-CoA => Acetoacetate. Reaction R01360.

[Further reactions]
- Propanoyl-CoA => (S)-Methylmalonyl-CoA. ATP + Propanoyl-CoA + HCO3- <=> ADP + Orthophosphate + (S)-Methylmalonyl-CoA (R01859, EC 6.4.1.3). Catalysed by acetyl-CoA/propionyl-CoA/long-chain acyl-CoA carboxylase, biotin carboxylase, biotin carboxyl carrier protein: N9A08_03555.
- 3-Methyl-2-oxobutanoic acid + Thiamin diphosphate => 2-Methyl-1-hydroxypropyl-ThPP. 3-Methyl-2-oxobutanoic acid + Thiamin diphosphate <=> 2-Methyl-1-hydroxypropyl-ThPP + CO2 (R07599, EC 1.2.4.4). Catalysed by 2-oxoisovalerate dehydrogenase E1 component subunit alpha: N9A08_10465, pdhA; 2-oxoisovalerate dehydrogenase E1 component subunit beta: N9A08_10470, N9A08_15670.
- 2-Methyl-1-hydroxypropyl-ThPP + Enzyme N6-(lipoyl)lysine <=> [Dihydrolipoyllysine-residue (2-methylpropanoyl)transferase] S-(2-methylpropanoyl)dihydrolipoyllysine + Thiamin diphosphate (R07600, EC 1.2.4.4). Catalysed by 2-oxoisovalerate dehydrogenase E1 component subunit alpha: N9A08_10465, pdhA; 2-oxoisovalerate dehydrogenase E1 component subunit beta: N9A08_10470, N9A08_15670.
- (S)-3-Methyl-2-oxopentanoic acid + Thiamin diphosphate => 2-Methyl-1-hydroxybutyl-ThPP. (S)-3-Methyl-2-oxopentanoic acid + Thiamin diphosphate <=> 2-Methyl-1-hydroxybutyl-ThPP + CO2 (R07603, EC 1.2.4.4). Catalysed by 2-oxoisovalerate dehydrogenase E1 component subunit alpha: N9A08_10465, pdhA; 2-oxoisovalerate dehydrogenase E1 component subunit beta: N9A08_10470, N9A08_15670.
- Enzyme N6-(lipoyl)lysine + 2-Methyl-1-hydroxybutyl-ThPP => [Dihydrolipoyllysine-residue (2-methylpropanoyl)transferase] S-(2-methylbutanoyl)dihydrolipoyllysine + Thiamin diphosphate. 2-Methyl-1-hydroxybutyl-ThPP + Enzyme N6-(lipoyl)lysine <=> [Dihydrolipoyllysine-residue (2-methylpropanoyl)transferase] S-(2-methylbutanoyl)dihydrolipoyllysine + Thiamin diphosphate (R07604, EC 1.2.4.4). Catalysed by 2-oxoisovalerate dehydrogenase E1 component subunit alpha: N9A08_10465, pdhA; 2-oxoisovalerate dehydrogenase E1 component subunit beta: N9A08_10470, N9A08_15670.
- [Dihydrolipoyllysine-residue (2-methylpropanoyl)transferase] S-(2-methylbutanoyl)dihydrolipoyllysine => (S)-2-Methylbutanoyl-CoA + Enzyme N6-(dihydrolipoyl)lysine. (S)-2-Methylbutanoyl-CoA + Enzyme N6-(dihydrolipoyl)lysine <=> CoA + [Dihydrolipoyllysine-residue (2-methylpropanoyl)transferase] S-(2-methylbutanoyl)dihydrolipoyllysine (R03174, EC 2.3.1.168). Catalysed by 2-oxoisovalerate dehydrogenase E2 component (dihydrolipoyl transacylase): N9A08_05805, N9A08_13280.
- 2-Methylbut-2-enoyl-CoA => (2S,3S)-3-Hydroxy-2-methylbutanoyl-CoA. (2S,3S)-3-Hydroxy-2-methylbutanoyl-CoA <=> 2-Methylbut-2-enoyl-CoA + H2O (R04204, EC 4.2.1.17). Catalysed by enoyl-CoA hydratase: N9A08_13455.
- Acetyl-CoA <=> Acetoacetyl-CoA. 2 Acetyl-CoA <=> CoA + Acetoacetyl-CoA (R00238, EC 2.3.1.9). Catalysed by acetyl-CoA C-acetyltransferase: N9A08_12435.
- [Dihydrolipoyllysine-residue (2-methylpropanoyl)transferase] S-(2-methylpropanoyl)dihydrolipoyllysine => 2-Methylpropanoyl-CoA + Enzyme N6-(dihydrolipoyl)lysine. 2-Methylpropanoyl-CoA + Enzyme N6-(dihydrolipoyl)lysine <=> CoA + [Dihydrolipoyllysine-residue (2-methylpropanoyl)transferase] S-(2-methylpropanoyl)dihydrolipoyllysine (R02662, EC 2.3.1.168). Catalysed by 2-oxoisovalerate dehydrogenase E2 component (dihydrolipoyl transacylase): N9A08_05805, N9A08_13280.
- 2-Methylprop-2-enoyl-CoA => (S)-3-Hydroxyisobutyryl-CoA. 2-Methylprop-2-enoyl-CoA + H2O <=> (S)-3-Hydroxyisobutyryl-CoA (R04224, EC 4.2.1.17). Catalysed by enoyl-CoA hydratase: N9A08_13455.
- (S)-3-Hydroxyisobutyrate <=> (S)-Methylmalonate semialdehyde. (S)-3-Hydroxyisobutyrate + NAD+ <=> (S)-Methylmalonate semialdehyde + NADH + H+ (R05066, EC 1.1.1.31). Catalysed by 3-hydroxyisobutyrate dehydrogenase: mmsB (N9A08_03185).
- 3-Methylcrotonyl-CoA <=> 3-Hydroxyisovaleryl-CoA. 3-Hydroxyisovaleryl-CoA <=> 3-Methylcrotonyl-CoA + H2O (R04137, EC 4.2.1.17). Catalysed by enoyl-CoA hydratase: N9A08_13455.
- L-Valine <=> 3-Methyl-2-oxobutanoic acid. L-Valine + 2-Oxoglutarate <=> 3-Methyl-2-oxobutanoic acid + L-Glutamate (R01214, EC 2.6.1.42). Catalysed by branched-chain amino acid aminotransferase: N9A08_10255.
- 2-Methyl-3-oxopropanoate => Propanoyl-CoA. 2-Methyl-3-oxopropanoate + CoA + NAD+ <=> Propanoyl-CoA + CO2 + NADH + H+ (R00922, EC 1.2.1.27). Catalysed by malonate-semialdehyde dehydrogenase (acetylating) / methylmalonate-semialdehyde dehydrogenase: N9A08_03190.
- L-Isoleucine <=> (S)-3-Methyl-2-oxopentanoic acid. L-Isoleucine + 2-Oxoglutarate <=> (S)-3-Methyl-2-oxopentanoic acid + L-Glutamate (R02199, EC 2.6.1.42). Catalysed by branched-chain amino acid aminotransferase: N9A08_10255.
- L-3-Aminoisobutanoate <=> (S)-Methylmalonate semialdehyde. L-3-Aminoisobutanoate + 2-Oxoglutarate <=> (S)-Methylmalonate semialdehyde + L-Glutamate (R04188, EC 2.6.1.22). Catalysed by 4-aminobutyrate aminotransferase / (S)-3-amino-2-methylpropionate transaminase / 5-aminovalerate transaminase: gabT (N9A08_13195).
